GDP-alpha-D-mannose biosynthesis in Sylvia borin

Class: Nucleotide-sugar biosynthesis. Proteins placed by automatic annotation (unreviewed entries).

Sub-pathway: alpha-D-mannose 1-phosphate from D-fructose 6-phosphate
Step 1 of 2: mannose-6-phosphate isomerase (EC 5.3.1.8). Genes: Mpi (SYLBOR_R02465, A0A7L1EWZ6)
  D-mannose 6-phosphate = D-fructose 6-phosphate [RHEA:12356]
Step 2 of 2: phosphomannomutase (EC 5.4.2.8). Genes: Pmm2 (SYLBOR_R05645, A0A7L1FIH7), Pmm1 (SYLBOR_R11192, A0A7L1FQ53)
  alpha-D-mannose 1-phosphate = D-mannose 6-phosphate [RHEA:11140]
